Organism: Brassica oleracea
Source: MapMan bin assignment (PLAZA 5.0)

Genes assigned to this bin (2):
- BolC1t05127H
- BolC3t16895H

MapMan bin: Protein homeostasis > ubiquitin-proteasome system > membrane-associated protein degradation > ER-associated protein degradation (ERAD) > delivery to proteasome > ubiquitin shuttling factor (DDI1)
Identifier: 19.2.4.2.4.2
Parent bin: Protein homeostasis > ubiquitin-proteasome system > membrane-associated protein degradation > ER-associated protein degradation (ERAD) > delivery to proteasome
